# Htt
Organism: Mus musculus (translated from human by orthology)
Evidence: text mining, prediction, high-throughput screens or automatic expansion of pathway diagrams; not curated as such by hand
Identifier: G3X9H5

Text-mined or predicted regulation:
- Kdm5c (Lysine-specific demethylase 5C) induces transcription of Htt [ExTRI; PMID 23872847]
- Mbd2 (Methyl-CpG-binding domain protein 2) induces transcription of Htt [ExTRI; PMID 23872847]
- Nono (Non-POU domain-containing octamer-binding protein) induces transcription of Htt [ExTRI; PMID 19759913]
- Nr1h3 (Oxysterols receptor LXR-alpha) induces transcription of Htt [ExTRI; PMID 19451134]
- Pax6 (Paired box protein Pax-6) induces transcription of Htt [ExTRI; PMID 9159393]
- Pou4f2 (POU domain, class 4, transcription factor 2) induces transcription of Htt [ExTRI; PMID 18434421]
- Tgif1 (Homeobox protein TGIF1) induces transcription of Htt [ExTRI; PMID 18926818]
- Vsx1 (Visual system homeobox 1) induces transcription of Htt [ExTRI; PMID 15647262]
- Vsx2 (Visual system homeobox 2) induces transcription of Htt [ExTRI; PMID 15647262]
- Transcription factors without a cited paper, each regulates transcription of Htt: Cebpa [PAZAR, ReMap, DoRothEA confidence B]; Clock, Hif1a, Maf, Mafb, Mnt, Nfatc1, Stat5a [ReMap, DoRothEA confidence D]; Ctcf, Egr1, Esr1, Ets1, Fos, Foxa1, Foxp1, Gata2, Gata3, Hnf4a, Mitf, Runx1, Stat1, Tal1, Tfap2c, Vdr [PAZAR, DoRothEA confidence D]